L-homocysteine biosynthesis in Oryza meyeriana var. granulata

Class: Amino-acid biosynthesis. Proteins placed by automatic annotation (unreviewed entries).

Sub-pathway: L-homocysteine from S-adenosyl-L-homocysteine
Step 1 of 1: adenosylhomocysteinase (EC 3.13.2.1). Genes: E2562_030519 (A0A6G1BN01), E2562_033671 (A0A6G1CAC1)
  S-adenosyl-L-homocysteine + H2O = L-homocysteine + adenosine [RHEA:21708]
